Neuroactive ligand-receptor interaction - Drosophila erecta
KEGG pathway der04080
Organism: Drosophila erecta (Eukaryotes > Animals > Insects > Diptera)
Projected from a reference pathway through KEGG orthologs, so not all of it need apply to this organism.
Class: Environmental Information Processing > Signaling molecules and interaction

Interactions and regulation (reference wiring, genes placed by orthology):
  Acetylcholine activates mAChR-A/mAChR-B/mAChR-C.
  Dopamine activates Dop1R1 group (Dop1R1, Dop2R, Dop1R2, 6555561 [DRD2]).
  Calcitonin activates Dh31-R/hec.
  N-Acetylaspartylglutamate activates Nmdar1/Nmdar2.
  4-Aminobutanoate activates Lcch3 group (Lcch3, Rdl, 6550707 [GABRA], 6546362 [GABRA]).
  Serotonin activates 5-HT1A group (5-HT1A, 5-HT1B, 5-HT2B, 5-HT2A, 5-HT7).
  L-Glutamate activates GluRIA group (GluRIA, GluRIB, Nmdar1, Nmdar2).
  L-Aspartate activates GluRIA group.
  L-Cysteate activates GluRIA group.
  L-Homocysteic acid activates GluRIA group.
  Gpa2/Gpb5 activates Lgr1.
  Glycine activates alka.
  beta-Alanine activates alka.
  Taurine activates alka.
  Bombesin activates CCHa2-R/6546758 [BRS3].
  Porphyrin activates 6540783 [TSPO].
  L-Glutamate/L-Aspartate/L-Cysteate activates mGluR.
  Adenosine activates AdoR.
  4-Aminobutanoate activates GABA-B-R3/GABA-B-R2/GABA-B-R1.
  Progesterone activates MSBP group (MSBP, 6543125 [PGRMC1_2], 6542824 [PGRMC1_2], 6542379 [PGRMC1_2]).
  Progesterone activates MSBP group.

Genes:
  mAChR-A (6548224): muscarinic acetylcholine receptor DM1 isoform X2 [K04131]
  mAChR-B (6552939): uncharacterized protein LOC6552939 [K04131]
  mAChR-C (6551644): D(1) dopamine receptor [K04134]
  Dop1R1 (6552559): dopamine receptor 1 isoform X1 [K04144]
  Dop2R (6550396): dopamine D2-like receptor [K04145]
  6555561: G-protein coupled receptor moody isoform X1 [K04145]
  Dop1R2 (6554598): dopamine receptor 2 [K04148]
  5-HT1A (6547289): 5-hydroxytryptamine receptor 2A isoform X2 [K04153]
  5-HT1B (6547131): 5-hydroxytryptamine receptor 2B [K04153]
  5-HT2B (6552758): dopamine D2-like receptor [K04157]
  5-HT2A (6552286): 5-hydroxytryptamine receptor 2B [K04157]
  5-HT7 (6554960): 5-hydroxytryptamine receptor 1 [K04163]
  6546758: neuropeptide CCHamide-1 receptor [K04170]
  CCHa2-R (6542773): neuropeptide CCHamide-2 receptor [K04170]
  CCKLR-17D3 (6550123): cholecystokinin receptor type A isoform X2 [K04194]
  CCKLR-17D1 (6550298): LOW QUALITY PROTEIN: cholecystokinin receptor type A [K04194]
  ETHR (6553417): growth hormone secretagogue receptor type 1 isoform X2 [K04284]
  PK1-R (6552691): pyrokinin-1 receptor isoform X2 [K05052]
  6543898: neuropeptides capa receptor [K05052]
  PK2-R1 (6552750): somatostatin receptor type 5 [K05052]
  PK2-R2 (6552751): pyrokinin-1 receptor [K05052]
  SIFaR (6553334): neuropeptide SIFamide receptor [K08375]
  CCAP-R (6554529): cardioacceleratory peptide receptor [K08376]
  TkR86C (6551967): tachykinin-like peptides receptor 86C [K04224]
  TkR99D (6554119): tachykinin-like peptides receptor 99D isoform X1 [K04224]
  6543245: trypsin alpha-like [K01312; EC 3.4.21.4]
  6541405: hypodermin-B [K01312; EC 3.4.21.4]
  6547186: trypsin zeta [K01312; EC 3.4.21.4]
  6541249: trypsin-1 [K01312; EC 3.4.21.4]
  6547177: trypsin iota [K01312; EC 3.4.21.4]
  6547182: trypsin epsilon [K01312; EC 3.4.21.4]
  6547184: trypsin theta [K01312; EC 3.4.21.4]
  6547185: trypsin eta [K01312; EC 3.4.21.4]
  6547183: trypsin alpha [K01312; EC 3.4.21.4]
  6543364: lectizyme [K01312; EC 3.4.21.4]
  26527106: trypsin-1 [K01312; EC 3.4.21.4]
  6544349: trypsin alpha-3 [K01312; EC 3.4.21.4]
  6544630: serine protease 1 [K01312; EC 3.4.21.4]
  6544067: trypsin alpha-3 [K01312; EC 3.4.21.4]
  113563975: chymotrypsin BI-like [K01312; EC 3.4.21.4]
  6551051: trypsin-1 [K01312; EC 3.4.21.4]
  6541587: trypsin-1 [K01312; EC 3.4.21.4]
  6549069: trypsin [K01312; EC 3.4.21.4]
  Ser12 (6542819): trypsin alpha-3 [K01312; EC 3.4.21.4]
  6541884: hypodermin-B [K01312; EC 3.4.21.4]
  6541944: trypsin beta [K01312; EC 3.4.21.4]
  6545416: seminase [K01312; EC 3.4.21.4]
  6544346: seminase [K01312; EC 3.4.21.4]
  6544348: trypsin alpha-3 [K01312; EC 3.4.21.4]
  6547321: trypsin delta/gamma-like protein CG30031 [K01312; EC 3.4.21.4]
  6548865: trypsin alpha-3 [K01312; EC 3.4.21.4]
  6548578: seminase [K01312; EC 3.4.21.4]
  lambdaTry (6547188): vitellin-degrading protease [K01312; EC 3.4.21.4]
  6551052: trypsin [K01312; EC 3.4.21.4]
  6547179: trypsin delta [K01312; EC 3.4.21.4]
  6547180: trypsin delta-like [K01312; EC 3.4.21.4]
  6547181: trypsin beta [K01312; EC 3.4.21.4]
  kappaTry (6547187): trypsin eta [K01312; EC 3.4.21.4]
  6547323: trypsin delta [K01312; EC 3.4.21.4]
  6544994: trypsin-2 isoform X1 [K01312; EC 3.4.21.4]
  Ser8 (6549473): trypsin alpha-3 [K01312; EC 3.4.21.4]
  6545660: serine protease 1 [K01312; EC 3.4.21.4]
  6545102: serine protease 1 [K01312; EC 3.4.21.4]
  6540876: serine protease 1 [K01312; EC 3.4.21.4]
  6541175: LOW QUALITY PROTEIN: trypsin delta/gamma-like protein CG30031 [K01312; EC 3.4.21.4]
  6541657: trypsin delta/gamma-like protein CG30031 [K01312; EC 3.4.21.4]
  6552250: chymotrypsin-2 [K01312; EC 3.4.21.4]
  6554432: serine protease 1 [K01312; EC 3.4.21.4]
  6554433: serine protease 1 [K01312; EC 3.4.21.4]
  6547589: trypsin alpha-4 [K01312; EC 3.4.21.4]
  6550013: serine protease SP24D [K01312; EC 3.4.21.4]
  Gpa2 (26526449): thyrostimulin alpha-2 subunit [K25483]
  Gpb5 (26526885): thyrostimulin beta-5 subunit [K25484]
  Lgr1 (6552118): lutropin-choriogonadotropic hormone receptor [K04249]
  AdoR (6554220): G-protein coupled receptor 176 isoform X1 [K04266]
  AkhR (6543015): gonadotropin-releasing hormone receptor isoform X1 [K04280]
  6545029: gonadotropin-releasing hormone receptor [K04280]
  Lgr3 (6554579): relaxin receptor 2 [K04307]
  Lgr4 (6551057): relaxin receptor 2 [K04307]
  Dh31-R (6549454): LOW QUALITY PROTEIN: calcitonin gene-related peptide type 1 receptor [K04577]
  hec (6550189): calcitonin gene-related peptide type 1 receptor [K04577]
  Dh44-R1 (6549335): diuretic hormone receptor [K04578]
  Dh44-R2 (6546587): diuretic hormone receptor isoform X1 [K04578]
  mGluR (6555835): metabotropic glutamate receptor [K04606]
  GABA-B-R3 (6543253): gamma-aminobutyric acid type B receptor subunit 2 [K04615]
  GABA-B-R2 (6556111): gamma-aminobutyric acid type B receptor subunit 2 isoform X1 [K04615]
  GABA-B-R1 (6542139): gamma-aminobutyric acid type B receptor subunit 1 isoform X2 [K04615]
  Nmdar1 (6552207): glutamate [NMDA] receptor subunit 1 [K05208]
  Nmdar2 (6555638): glutamate receptor ionotropic, NMDA 2B isoform X1 [K05210]
  6550707: gamma-aminobutyric acid receptor subunit alpha-2 [K05175]
  6546362: gamma-aminobutyric acid receptor alpha-like [K05175]
  Lcch3 (6550621): gamma-aminobutyric acid receptor subunit beta-like [K05181]
  Rdl (6545048): gamma-aminobutyric acid receptor subunit beta isoform X3 [K05181]
  GluRIA (6545451): glutamate receptor 1 [K05199]
  GluRIB (6544980): glutamate receptor 1 [K05199]
  alka (6547213): glycine receptor subunit alpha-2 isoform X5 [K05194]
  6540783: translocator protein [K05770]
  MSBP (6550712): membrane-associated progesterone receptor component 1 [K17278]
  6543125: membrane-associated progesterone receptor component 1 [K17278]
  6542824: membrane-associated progesterone receptor component 1 [K17278]
  6542379: membrane steroid-binding protein 2 [K17278]

Compounds on the reference map, across all species:
ATP; ADP; UDP; L-Glutamate; Glycine; L-Aspartate; UTP; beta-Alanine; Adenosine; Taurine; 4-Aminobutanoate; Histamine; Tryptamine; Progesterone; Tyramine; L-Cysteate; L-Noradrenaline; Prostaglandin E2; Prostaglandin F2alpha; 1-Acyl-sn-glycerol 3-phosphate; Prostaglandin D2; Cortisol; Serotonin; L-Adrenaline; Sphinganine 1-phosphate; Prostaglandin I2; Morphine; Melatonin; Thyroxine; Acetylcholine; Leukotriene B4; Leukotriene C4; Thromboxane A2; Triiodothyronine; Dopamine; Octopamine; 2-Acetyl-1-alkyl-sn-glycero-3-phosphocholine; Porphyrin; Leukotriene D4; Leukotriene E4; Sphingosine 1-phosphate; Lipoxin A4; Calcitonin; Anandamide; N-Acetylaspartylglutamate; N-Arachidonyldopamine; N-Oleoyldopamine; 2-Arachidonoylglycerol; Endomorphin-1; Endomorphin-2; Bombesin; L-Homocysteic acid; Palmitoylethanolamide
